Pathway: Pyruvate metabolism - Micromonospora endophytica
KEGG pathway meno00620
Organism: Micromonospora endophytica (Prokaryotes > Bacteria > Actinomycetota > Micromonospora)
Genes are placed on KEGG's reference pathway by orthology. The organism may not use every step.
Class: Metabolism > Carbohydrate metabolism

[Pyruvate oxidation, pyruvate => acetyl-CoA (module M00307, complete in this genome)]
1) Pyruvate + Thiamin diphosphate => 2-(alpha-Hydroxyethyl)thiamine diphosphate. Pyruvate + Thiamin diphosphate <=> 2-(alpha-Hydroxyethyl)thiamine diphosphate + CO2 (R00014, EC 1.2.4.1). Catalysed by pyruvate dehydrogenase E1 component: Jiend_43840, Jiend_14960.
2) 2-(alpha-Hydroxyethyl)thiamine diphosphate + Enzyme N6-(lipoyl)lysine <=> [Dihydrolipoyllysine-residue acetyltransferase] S-acetyldihydrolipoyllysine + Thiamin diphosphate (R03270, EC 1.2.4.1). Catalysed by pyruvate dehydrogenase E1 component: Jiend_43840, Jiend_14960.
3) [Dihydrolipoyllysine-residue acetyltransferase] S-acetyldihydrolipoyllysine <=> Acetyl-CoA + Enzyme N6-(dihydrolipoyl)lysine. Acetyl-CoA + Enzyme N6-(dihydrolipoyl)lysine <=> CoA + [Dihydrolipoyllysine-residue acetyltransferase] S-acetyldihydrolipoyllysine (R02569, EC 2.3.1.12). Catalysed by pyruvate dehydrogenase E2 component (dihydrolipoyllysine-residue acetyltransferase): Jiend_44700.
Alternative to steps 1-3: Pyruvate => Acetyl-CoA. Pyruvate + CoA + NAD+ <=> Acetyl-CoA + CO2 + NADH + H+ (R00209, EC 1.2.1.104). Catalysed by pyruvate dehydrogenase E1 component: Jiend_43840, Jiend_14960; dihydrolipoyl dehydrogenase: pdhD_2 (Jiend_44710); pyruvate dehydrogenase E2 component (dihydrolipoyllysine-residue acetyltransferase): Jiend_44700. Alternatively: 2 Reduced ferredoxin + Acetyl-CoA + CO2 + 2 H+ <=> 2 Oxidized ferredoxin + Pyruvate + CoA (R01196, EC 1.2.7.11). Catalysed by 2-oxoglutarate/2-oxoacid ferredoxin oxidoreductase subunit alpha: Jiend_21880; 2-oxoglutarate/2-oxoacid ferredoxin oxidoreductase subunit beta: Jiend_21890.
4) Enzyme N6-(dihydrolipoyl)lysine <=> Enzyme N6-(lipoyl)lysine. Enzyme N6-(dihydrolipoyl)lysine + NAD+ <=> Enzyme N6-(lipoyl)lysine + NADH + H+ (R07618, EC 1.8.1.4). Catalysed by dihydrolipoyl dehydrogenase: pdhD_2.

[Phosphate acetyltransferase-acetate kinase pathway, acetyl-CoA => acetate (module M00579, complete in this genome)]
1) Acetyl-CoA <=> Acetyl phosphate. Acetyl-CoA + Orthophosphate <=> CoA + Acetyl phosphate (R00230, EC 2.3.1.8). Catalysed by phosphate acetyltransferase: Jiend_38820.
2) Acetyl phosphate <=> Acetate. ATP + Acetate <=> ADP + Acetyl phosphate (R00315, EC 2.7.2.1). Catalysed by acetate kinase: ackA (Jiend_38800).

[CAM (Crassulacean acid metabolism), dark (module M00168, complete in this genome)]
1) Phosphoenolpyruvate + CO2 => Oxaloacetate. Orthophosphate + Oxaloacetate <=> H2O + Phosphoenolpyruvate + CO2 (R00345, EC 4.1.1.31). Catalysed by phosphoenolpyruvate carboxylase: ppc (Jiend_19750).
2) Oxaloacetate <=> (S)-Malate. (S)-Malate + NAD+ <=> Oxaloacetate + NADH + H+ (R00342, EC 1.1.1.37). Catalysed by malate dehydrogenase: Jiend_37180.

[Further reactions]
Pyruvate <=> Phosphoenolpyruvate. ATP + Pyruvate + Orthophosphate <=> AMP + Phosphoenolpyruvate + Diphosphate (R00206, EC 2.7.9.1). Catalysed by pyruvate, orthophosphate dikinase: Jiend_42600.
Phosphoenolpyruvate => Pyruvate. ATP + Pyruvate <=> ADP + Phosphoenolpyruvate (R00200, EC 2.7.1.40). Catalysed by pyruvate kinase: pyk (Jiend_46680).
Acetate <=> Acetyl adenylate. ATP + Acetate <=> Diphosphate + Acetyl adenylate (R00316, EC 6.2.1.1). Catalysed by acetyl-CoA synthetase: acsA (Jiend_24390).
Acetyl adenylate <=> Acetyl-CoA. Acetyl adenylate + CoA <=> AMP + Acetyl-CoA (R00236, EC 6.2.1.1). Catalysed by acetyl-CoA synthetase: acsA.
Acetyl-CoA => Acetoacetyl-CoA. 2 Acetyl-CoA <=> CoA + Acetoacetyl-CoA (R00238, EC 2.3.1.9). Catalysed by acetyl-CoA C-acetyltransferase: atoB (Jiend_26670), Jiend_39890, Jiend_19450.
Acetyl-CoA => (S)-Malate. (S)-Malate + CoA <=> Acetyl-CoA + H2O + Glyoxylate (R00472, EC 2.3.3.9). Catalysed by malate synthase: aceB (Jiend_56650).
(S)-Malate <=> Pyruvate. (S)-Malate + NAD+ <=> Pyruvate + CO2 + NADH + H+ (R00214, EC 1.1.1.38). Catalysed by malate dehydrogenase (oxaloacetate-decarboxylating): Jiend_38760, sfcA (Jiend_12130).
Pyruvate => Acetate. Pyruvate + Ubiquinone + H2O <=> Acetate + Ubiquinol + CO2 (R03145, EC 1.2.5.1). Catalysed by pyruvate dehydrogenase (quinone): poxB (Jiend_48390).
Acetyl-CoA => Malonyl-CoA. ATP + Acetyl-CoA + HCO3- <=> ADP + Orthophosphate + Malonyl-CoA (R00742, EC 6.4.1.2). Catalysed by acetyl-CoA carboxylase, biotin carboxylase subunit: accC (Jiend_28030); acetyl-CoA carboxylase biotin carboxyl carrier protein: Jiend_38550; acetyl-CoA/propionyl-CoA/long-chain acyl-CoA carboxylase, biotin carboxylase, biotin carboxyl carrier protein: Jiend_20230.
Acetyl-CoA => alpha-Isopropylmalate. alpha-Isopropylmalate + CoA <=> Acetyl-CoA + 3-Methyl-2-oxobutanoic acid + H2O (R01213, EC 2.3.3.13). Catalysed by 2-isopropylmalate synthase: leuA (Jiend_31890).
(R)-Lactate <=> Pyruvate. (R)-Lactate + NAD+ <=> Pyruvate + NADH + H+ (R00704, EC 1.1.1.28). Catalysed by D-lactate dehydrogenase: Jiend_18010.
Phosphoenolpyruvate => Pyruvate. Nucleoside triphosphate + Pyruvate <=> NDP + Phosphoenolpyruvate (R02320, EC 2.7.1.40). Catalysed by pyruvate kinase: pyk.
Oxaloacetate <=> Phosphoenolpyruvate. GTP + Oxaloacetate <=> GDP + Phosphoenolpyruvate + CO2 (R00431, EC 4.1.1.32). Catalysed by phosphoenolpyruvate carboxykinase (GTP): pckG (Jiend_20020).
Oxaloacetate <=> Phosphoenolpyruvate. ITP + Oxaloacetate <=> IDP + Phosphoenolpyruvate + CO2 (R00726, EC 4.1.1.32). Catalysed by phosphoenolpyruvate carboxykinase (GTP): pckG.
(S)-Malate <=> Fumarate. (S)-Malate <=> Fumarate + H2O (R01082, EC 4.2.1.2). Catalysed by fumarate hydratase, class I: Jiend_33220; fumarate hydratase, class II: fumC (Jiend_33240).
Acetaldehyde <=> Acetyl-CoA. Acetaldehyde + CoA + NAD+ <=> Acetyl-CoA + NADH + H+ (R00228, EC 1.2.1.10). Catalysed by acetaldehyde dehydrogenase: Jiend_41020, mhpF (Jiend_06560).
Acetaldehyde <=> Acetate. Acetaldehyde + NAD+ + H2O <=> Acetate + NADH + H+ (R00710, EC 1.2.1.3). Catalysed by aldehyde dehydrogenase (NAD+): dhaS (Jiend_54920), Jiend_04050, Jiend_20470.
Ethanol <=> Acetaldehyde. Ethanol + NAD+ <=> Acetaldehyde + NADH + H+ (R00754, EC 1.1.1.1). Catalysed by alcohol dehydrogenase, propanol-preferring: Jiend_09350.
(R)-S-Lactoylglutathione => (R)-Lactate. (R)-S-Lactoylglutathione + H2O <=> Glutathione + (R)-Lactate (R01736, EC 3.1.2.6). Catalysed by hydroxyacylglutathione hydrolase: Jiend_06980, Jiend_31130.

[Compounds on the reference map, across all species]
Pyruvate; Acetyl-CoA; Acetate; Oxaloacetate; Succinate; Formate; Thiamin diphosphate; Phosphoenolpyruvate; Malonyl-CoA; Acetaldehyde; Fumarate; (S)-Malate; (S)-Lactate; Acetyl phosphate; (R)-Lactate; Acetoacetyl-CoA; (S)-Lactaldehyde; Ethanol; Methylglyoxal; (R)-Lactaldehyde; (R)-2-Hydroxybutane-1,2,4-tricarboxylate; (R)-2-Ethylmalate; alpha-Isopropylmalate; Acetylenedicarboxylate; (R)-S-Lactoylglutathione; 2-Hydroxyethylenedicarboxylate; 2-(alpha-Hydroxyethyl)thiamine diphosphate; Acetyl adenylate; 2-Propylmalate; Enzyme N6-(lipoyl)lysine; Enzyme N6-(dihydrolipoyl)lysine; [Dihydrolipoyllysine-residue acetyltransferase] S-acetyldihydrolipoyllysine

[Modules complete in this genome]
Phosphate acetyltransferase-acetate kinase pathway, acetyl-CoA => acetate (M00579)
CAM (Crassulacean acid metabolism), dark (M00168)
Pyruvate oxidation, pyruvate => acetyl-CoA (M00307)

[Related pathways]
Glycolysis / Gluconeogenesis; Citrate cycle (TCA cycle); Fatty acid biosynthesis; Alanine, aspartate and glutamate metabolism; Glycine, serine and threonine metabolism; Valine, leucine and isoleucine biosynthesis; Lysine biosynthesis; Glyoxylate and dicarboxylate metabolism; Propanoate metabolism; Butanoate metabolism; Nicotinate and nicotinamide metabolism; Biosynthesis of type II polyketide backbone; Biosynthesis of enediyne antibiotics
